Organism: Cicer arietinum
Source: PlantRegMap
Method: promoter scan with the factor's binding motif, no further support

Genes with the motif in their promoter (415):
LOC101488223 LOC101488263 LOC101488273 LOC101488302 LOC101488342 LOC101488458 LOC101488480 LOC101488507 LOC101488528 LOC101488684 LOC101488707 LOC101488768 LOC101488820 LOC101488877 LOC101489179 LOC101489213 LOC101489340 LOC101489352 LOC101489562 LOC101489653 LOC101489753 LOC101489758 LOC101489845 LOC101489932 LOC101490066
LOC101490106 LOC101490121 LOC101490231 LOC101490391 LOC101490462 LOC101490513 LOC101490549 LOC101490819 LOC101490874 LOC101490967 LOC101491045 LOC101491133 LOC101491181 LOC101491262 LOC101491370 LOC101491405 LOC101491414 LOC101491592 LOC101491651 LOC101491813 LOC101491818 LOC101491973 LOC101491997 LOC101491998 LOC101492061
LOC101492070 LOC101492075 LOC101492175 LOC101492213 LOC101492268 LOC101492276 LOC101492303 LOC101492325 LOC101492358 LOC101492465 LOC101492534 LOC101492659 LOC101492807 LOC101492835 LOC101492860 LOC101492904 LOC101492954 LOC101493079 LOC101493105 LOC101493113 LOC101493140 LOC101493314 LOC101493340 LOC101493401 LOC101493456
LOC101493654 LOC101493674 LOC101493733 LOC101493926 LOC101493993 LOC101494208 LOC101494227 LOC101494245 LOC101494399 LOC101494401 LOC101494467 LOC101494492 LOC101494498 LOC101494709 LOC101494768 LOC101494794 LOC101494860 LOC101495034 LOC101495038 LOC101495285 LOC101495445 LOC101495503 LOC101495548 LOC101495550 LOC101495575
LOC101495689 LOC101495788 LOC101495882 LOC101495914 LOC101495921 LOC101495976 LOC101495997 LOC101496113 LOC101496392 LOC101496415 LOC101496435 LOC101496544 LOC101496607 LOC101496639 LOC101496655 LOC101496729 LOC101496777 LOC101496837 LOC101496881 LOC101496890 LOC101497009 LOC101497211 LOC101497349 LOC101497361 LOC101497364
LOC101497439 LOC101497520 LOC101497526 LOC101497620 LOC101497695 LOC101497849 LOC101497890 LOC101498021 LOC101498140 LOC101498179 LOC101498241 LOC101498254 LOC101498341 LOC101498423 LOC101498527 LOC101498587 LOC101498629 LOC101498650 LOC101498840 LOC101498897 LOC101498946 LOC101499105 LOC101499131 LOC101499222 LOC101499262
LOC101499304 LOC101499388 LOC101499493 LOC101499579 LOC101499601 LOC101499650 LOC101499932 LOC101499979 LOC101500075 LOC101500110 LOC101500151 LOC101500172 LOC101500225 LOC101500289 LOC101500319 LOC101500367 LOC101500418 LOC101500515 LOC101500547 LOC101500653 LOC101500683 LOC101500693 LOC101500725 LOC101500747 LOC101500815
LOC101500947 LOC101501105 LOC101501119 LOC101501164 LOC101501229 LOC101501282 LOC101501566 LOC101501607 LOC101501792 LOC101501797 LOC101501910 LOC101502054 LOC101502121 LOC101502209 LOC101502283 LOC101502301 LOC101502345 LOC101502376 LOC101502913 LOC101502939 LOC101503041 LOC101503085 LOC101503273 LOC101503347 LOC101503376
LOC101503431 LOC101503435 LOC101503481 LOC101503503 LOC101503588 LOC101503678 LOC101503732 LOC101503796 LOC101503856 LOC101503862 LOC101504040 LOC101504510 LOC101504570 LOC101504596 LOC101504677 LOC101504714 LOC101504823 LOC101504878 LOC101505018 LOC101505037 LOC101505283 LOC101505338 LOC101505353 LOC101505597 LOC101505629
LOC101505655 LOC101505734 LOC101505773 LOC101505799 LOC101505892 LOC101505932 LOC101505939 LOC101506116 LOC101506119 LOC101506149 LOC101506178 LOC101506188 LOC101506476 LOC101506513 LOC101506617 LOC101506621 LOC101506791 LOC101506925 LOC101506968 LOC101506981 LOC101506986 LOC101507096 LOC101507139 LOC101507191 LOC101507335
LOC101507348 LOC101507380 LOC101507383 LOC101507559 LOC101507624 LOC101507636 LOC101507665 LOC101507682 LOC101507745 LOC101507858 LOC101507870 LOC101507930 LOC101507984 LOC101508088 LOC101508131 LOC101508142 LOC101508209 LOC101508254 LOC101508271 LOC101508363 LOC101508367 LOC101508385 LOC101508463 LOC101508644 LOC101508776
LOC101508836 LOC101508855 LOC101508878 LOC101508938 LOC101509174 LOC101509193 LOC101509194 LOC101509223 LOC101509303 LOC101509370 LOC101509415 LOC101509565 LOC101509731 LOC101509754 LOC101509854 LOC101510022 LOC101510064 LOC101510243 LOC101510466 LOC101510494 LOC101510749 LOC101510852 LOC101510861 LOC101510862 LOC101510945
LOC101511015 LOC101511033 LOC101511036 LOC101511038 LOC101511040 LOC101511048 LOC101511060 LOC101511090 LOC101511125 LOC101511128 LOC101511143 LOC101511319 LOC101511380 LOC101511520 LOC101511706 LOC101511742 LOC101511763 LOC101511795 LOC101511882 LOC101512002 LOC101512009 LOC101512216 LOC101512370 LOC101512546 LOC101512549
LOC101512585 LOC101512590 LOC101512593 LOC101512649 LOC101512761 LOC101512808 LOC101512856 LOC101512964 LOC101512972 LOC101512974 LOC101513054 LOC101513137 LOC101513175 LOC101513206 LOC101513253 LOC101513331 LOC101513399 LOC101513460 LOC101513569 LOC101513637 LOC101513661 LOC101513684 LOC101513702 LOC101513709 LOC101513787
LOC101513812 LOC101513966 LOC101513976 LOC101513981 LOC101514021 LOC101514093 LOC101514139 LOC101514182 LOC101514208 LOC101514236 LOC101514252 LOC101514319 LOC101514321 LOC101514358 LOC101514458 LOC101514733 LOC101514800 LOC101514871 LOC101514911 LOC101514926 LOC101514940 LOC101515011 LOC101515015 LOC101515025 LOC101515036
LOC101515233 LOC101515292 LOC101515304 LOC101515402 LOC101515403 LOC101515444 LOC101515500 LOC101515610 LOC105851096 LOC105851152 LOC105851289 LOC105851333 LOC105851437 LOC105851554 LOC105851597 LOC105851735 LOC105851838 LOC105851878 LOC105852072 LOC105852087 LOC105852244 LOC105852292 LOC105852294 LOC105852335 LOC105852339
LOC105852366 LOC105852415 LOC105852616 LOC105852618 LOC105852665 LOC105852710 LOC105852807 TRNAM-CAU TRNAP-CGG TRNAR-UCU TRNAT-UGU TRNAV-AAC TRNAV-UAC TRNAY-GUA UGT79B23

Regulon: LOC101505596 targets
Product: E2F transcription factor-like E2FE
